Organism: Commensalibacter papalotli (ex Servin-Garciduenas et al. 2014). Proteins placed by automatic annotation (unreviewed entries).

Member: pyridoxal 5'-phosphate synthase (glutamine hydrolyzing) (EC 4.3.3.6). Genes: pdxS (COMX_05235, W7DP77)
  aldehydo-D-ribose 5-phosphate + D-glyceraldehyde 3-phosphate + L-glutamine = pyridoxal 5'-phosphate + L-glutamate + phosphate + 3 H2O + H(+) [RHEA:31507]
Member: pyridoxal 5'-phosphate synthase (glutamine hydrolyzing) (EC 4.3.3.6); glutaminase (EC 3.5.1.2). Genes: pdxT (COMX_05230, W7E7N2)
  aldehydo-D-ribose 5-phosphate + D-glyceraldehyde 3-phosphate + L-glutamine = pyridoxal 5'-phosphate + L-glutamate + phosphate + 3 H2O + H(+) [RHEA:31507]
  L-glutamine + H2O = L-glutamate + NH4(+) [RHEA:15889]

Pathway: pyridoxal 5'-phosphate biosynthesis (cofactor biosynthesis) in Commensalibacter papalotli (ex Servin-Garciduenas et al. 2014).
